Sec pathway in Chloracidobacterium thermophilum B

Genome GCF_000226295.1 (Acidobacteriota); 7 of 9 orthologous groups present.

- SecA, Preprotein translocase subunit SecA (COG0653): CABTHER_RS03840 (WP_014099274.1, 930 aa)
- SecE, Preprotein translocase subunit SecE (COG0690): CABTHER_RS01160 (WP_014098740.1, 90 aa)
- SecG, Protein translocase subunit SecG (COG1314): CABTHER_RS16010 (WP_014100665.1, 172 aa)
- SecY, Preprotein translocase subunit SecY (COG0201): CABTHER_RS16575 (WP_041569140.1, 473 aa)
- Srp, Signal recognition particle GTPase Srp/Ffh (COG0541): CABTHER_RS09220 (WP_014100363.1, 495 aa)
- FtsY, Signal recognition particle GTPase FtsY (COG0552): CABTHER_RS06575 (WP_014099826.1, 461 aa)
- YidC, Membrane protein insertase Oxa1/YidC/SpoIIIJ (COG0706): CABTHER_RS03555 (WP_014099213.1, 624 aa)
Not found in this genome: SecB (COG1952), Oxa1 (COG1422)
